Organism: Trichuris trichiura. Proteins placed by automatic annotation (unreviewed entries).

Other members. Genes: TTRE_0000462701 (A0A077ZCL4)

Pathway: phospholipid metabolism (lipid metabolism) in Trichuris trichiura.
